Organism: Mus musculus (translated from human by orthology)
Modification: phosphorylation
Evidence: text mining, prediction, high-throughput screens or automatic expansion of pathway diagrams; not curated as such by hand; the effect may be indirect

Proteins and sites reported downstream:
- Zyx: Ser144 [PhosphoNetworks]; Ser151 [PhosphoNetworks]; Thr160 [PhosphoNetworks]

Upstream protein: Clk4
Protein name: Dual specificity protein kinase CLK4